# Fatty acid biosynthesis - Parvimonas parva
KEGG pathway ppag00061
Organism: Parvimonas parva (Prokaryotes > Bacteria > other Bacillota > Parvimonas)
Projected from a reference pathway through KEGG orthologs, so not all of it need apply to this organism.
Only part of this genome's gene assignments is listed here.
Class: Metabolism > Lipid metabolism

Reactions:
Acetoacetyl-[acp] <=> (3R)-3-Hydroxybutanoyl-[acyl-carrier protein]. (3R)-3-Hydroxybutanoyl-[acyl-carrier protein] + NADP+ <=> Acetoacetyl-[acp] + NADPH + H+ (R04533, EC 1.1.1.100). Catalysed by 3-oxoacyl-[acyl-carrier protein] reductase: GAI15033_11990.
3-Oxohexanoyl-[acp] <=> (3R)-3-Hydroxyhexanoyl-[acyl-carrier protein]. (3R)-3-Hydroxyhexanoyl-[acyl-carrier protein] + NADP+ <=> 3-Oxohexanoyl-[acp] + NADPH + H+ (R04953, EC 1.1.1.100). Catalysed by 3-oxoacyl-[acyl-carrier protein] reductase: GAI15033_11990.
3-Oxooctanoyl-[acp] <=> (3R)-3-Hydroxyoctanoyl-[acyl-carrier protein]. (3R)-3-Hydroxyoctanoyl-[acyl-carrier protein] + NADP+ <=> 3-Oxooctanoyl-[acp] + NADPH + H+ (R04536, EC 1.1.1.100). Catalysed by 3-oxoacyl-[acyl-carrier protein] reductase: GAI15033_11990.
3-Oxodecanoyl-[acp] <=> (3R)-3-Hydroxydecanoyl-[acyl-carrier protein]. (3R)-3-Hydroxydecanoyl-[acyl-carrier protein] + NADP+ <=> 3-Oxodecanoyl-[acp] + NADPH (R04534, EC 1.1.1.100). Catalysed by 3-oxoacyl-[acyl-carrier protein] reductase: GAI15033_11990.
3-Oxododecanoyl-[acp] <=> (3R)-3-Hydroxydodecanoyl-[acyl-carrier protein]. (3R)-3-Hydroxydodecanoyl-[acyl-carrier protein] + NADP+ <=> 3-Oxododecanoyl-[acp] + NADPH + H+ (R04964, EC 1.1.1.100). Catalysed by 3-oxoacyl-[acyl-carrier protein] reductase: GAI15033_11990.
3-Oxotetradecanoyl-[acp] <=> (3R)-3-Hydroxytetradecanoyl-[acyl-carrier protein]. (3R)-3-Hydroxytetradecanoyl-[acyl-carrier protein] + NADP+ <=> 3-Oxotetradecanoyl-[acp] + NADPH + H+ (R04566, EC 1.1.1.100). Catalysed by 3-oxoacyl-[acyl-carrier protein] reductase: GAI15033_11990.
3-Oxohexadecanoyl-[acp] <=> (3R)-3-Hydroxypalmitoyl-[acyl-carrier protein]. (3R)-3-Hydroxypalmitoyl-[acyl-carrier protein] + NADP+ <=> 3-Oxohexadecanoyl-[acp] + NADPH + H+ (R04543, EC 1.1.1.100). Catalysed by 3-oxoacyl-[acyl-carrier protein] reductase: GAI15033_11990.
3-Oxoacyl-[acyl-carrier protein] <=> (3R)-3-Hydroxyacyl-[acyl-carrier protein]. (3R)-3-Hydroxyacyl-[acyl-carrier protein] + NADP+ <=> 3-Oxoacyl-[acyl-carrier protein] + NADPH + H+ (R02767, EC 1.1.1.100). Catalysed by 3-oxoacyl-[acyl-carrier protein] reductase: GAI15033_11990.
3-Oxostearoyl-[acp] <=> (3R)-3-Hydroxyoctadecanoyl-[acyl-carrier protein]. 3-Oxostearoyl-[acp] + NADPH + H+ <=> (3R)-3-Hydroxyoctadecanoyl-[acyl-carrier protein] + NADP+ (R07763, EC 1.1.1.100). Catalysed by 3-oxoacyl-[acyl-carrier protein] reductase: GAI15033_11990.
